A KEGG organism pathway
Organism: Chenopodium quinoa (quinoa) (Eukaryotes > Plants > Eudicots > Goosefoot family)
Genes are placed on KEGG's reference pathway by orthology. The organism may not use every step.
Only part of this genome's gene assignments is listed here.

Reaction sequence 1 (genes listed for only part of it):
Step 1: (9Z,12Z,15Z)-Octadecatrienoic acid => 13(S)-HPOT. (9Z,12Z,15Z)-Octadecatrienoic acid + Oxygen <=> 13(S)-HPOT (R07869, EC 1.13.11.12). Catalysed by lipoxygenase: 110696152, 110736162.
Step 2: 13(S)-HPOT => (9Z,15Z)-(13S)-12,13-Epoxyoctadeca-9,11,15-trienoic acid. 13(S)-HPOT <=> (9Z,15Z)-(13S)-12,13-Epoxyoctadeca-9,11,15-trienoic acid + H2O (R07863, EC 4.2.1.92). Catalysed by hydroperoxide dehydratase: 110686405, 110690148, 110698532, 110698533, 110705015, 110705016, 110705019.
Step 3: (9Z,15Z)-(13S)-12,13-Epoxyoctadeca-9,11,15-trienoic acid <=> (9S,13S,15Z)-12-Oxophyto-10,15-dienoate (R03402, EC 5.3.99.6). Catalysed by allene oxide cyclase: 110691262, 110719970.
Step 4: (9S,13S,15Z)-12-Oxophyto-10,15-dienoate => (9S,13S,15Z)-12-Oxo-10,11-dihydrophyto-15-enoate. Reaction R03401.
Step 5: (9S,13S,15Z)-12-Oxo-10,11-dihydrophyto-15-enoate => OPC8-CoA. Reaction R07887.
Step 6: OPC8-CoA => trans-2-Enoyl-OPC8-CoA. OPC8-CoA + FAD <=> trans-2-Enoyl-OPC8-CoA + FADH2 (R07888, EC 1.3.3.6). Catalysed by acyl-CoA oxidase: 110682188, 110689989, 110710870, 110718230, 110722825, 110732363, 110733915.
Step 7: trans-2-Enoyl-OPC8-CoA => 3-Oxo-OPC8-CoA. 3-Hydroxy-OPC8-CoA <=> trans-2-Enoyl-OPC8-CoA + H2O (R07889, EC 4.2.1.17). Catalysed by enoyl-CoA hydratase/3-hydroxyacyl-CoA dehydrogenase: 110690998, 110707751. Alternatively: 3-Hydroxy-OPC8-CoA + NAD+ <=> 3-Oxo-OPC8-CoA + NADH + H+ (R07890, EC 1.1.1.211, 1.1.1.35). Catalysed by enoyl-CoA hydratase/3-hydroxyacyl-CoA dehydrogenase: 110690998, 110707751.
Step 8: 3-Oxo-OPC8-CoA => OPC6-CoA. Reaction R07891.
Step 9: OPC6-CoA => trans-2-Enoyl-OPC6-CoA. OPC6-CoA + FAD <=> trans-2-Enoyl-OPC6-CoA + FADH2 (R07892, EC 1.3.3.6). Catalysed by acyl-CoA oxidase: 110682188, 110689989, 110710870, 110718230, 110722825, 110732363, 110733915.
Step 10: trans-2-Enoyl-OPC6-CoA => 3-Oxo-OPC6-CoA. 3-Hydroxy-OPC6-CoA <=> trans-2-Enoyl-OPC6-CoA + H2O (R07893, EC 4.2.1.17). Catalysed by enoyl-CoA hydratase/3-hydroxyacyl-CoA dehydrogenase: 110690998, 110707751. Alternatively: 3-Hydroxy-OPC6-CoA + NAD+ <=> 3-Oxo-OPC6-CoA + NADH + H+ (R07894, EC 1.1.1.211, 1.1.1.35). Catalysed by enoyl-CoA hydratase/3-hydroxyacyl-CoA dehydrogenase: 110690998, 110707751.
Step 11: 3-Oxo-OPC6-CoA => OPC4-CoA. Reaction R07895.
Step 12: OPC4-CoA => trans-2-Enoyl-OPC4-CoA. OPC4-CoA + FAD <=> trans-2-Enoyl-OPC4-CoA + FADH2 (R07896, EC 1.3.3.6). Catalysed by acyl-CoA oxidase: 110682188, 110689989, 110710870, 110718230, 110722825, 110732363, 110733915.
Step 13: trans-2-Enoyl-OPC4-CoA => 3-Oxo-OPC4-CoA. 3-Hydroxy-OPC4-CoA <=> trans-2-Enoyl-OPC4-CoA + H2O (R07897, EC 4.2.1.17). Catalysed by enoyl-CoA hydratase/3-hydroxyacyl-CoA dehydrogenase: 110690998, 110707751. Alternatively: 3-Hydroxy-OPC4-CoA + NAD+ <=> 3-Oxo-OPC4-CoA + NADH + H+ (R07898, EC 1.1.1.211, 1.1.1.35). Catalysed by enoyl-CoA hydratase/3-hydroxyacyl-CoA dehydrogenase: 110690998, 110707751.
Step 14: 3-Oxo-OPC4-CoA => (+)-7-Isojasmonic acid CoA. Reaction R07899.
Step 15: (+)-7-Isojasmonic acid CoA => (+)-7-Isojasmonic acid. Reaction R07902.

Further reactions:
  (9Z,12Z,15Z)-Octadecatrienoic acid => 9(S)-HPOT. (9Z,12Z,15Z)-Octadecatrienoic acid + Oxygen <=> 9(S)-HPOT (R07864, EC 1.13.11.12). Catalysed by lipoxygenase: 110696152, 110736162.
  9(S)-HPOT => 9,10-EOT. 9(S)-HPOT <=> 9,10-EOT + H2O (R07865, EC 4.2.1.92). Catalysed by hydroperoxide dehydratase: 110686405, 110690148, 110698532, 110698533, 110705015, 110705016, 110705019.
  9(S)-HPOT => 3,6-Nonadienal + 9-Oxononanoic acid. 9(S)-HPOT <=> 9-Oxononanoic acid + 3,6-Nonadienal (R07868). Catalysed by hydroperoxide lyase: 110716734.
  13(S)-HPOT => 3-Hexenal + 12-Oxo-9(Z)-dodecenoic acid. 13(S)-HPOT <=> 12-Oxo-9(Z)-dodecenoic acid + 3-Hexenal (R07870). Catalysed by hydroperoxide lyase: 110716734.
  3-Hexenal => 3-Hexenol. 3-Hexenal + NADH + H+ <=> 3-Hexenol + NAD+ (R10783, EC 1.1.1.1). Catalysed by alcohol dehydrogenase class-P: 110725791, 110731861.
  9-Hydroxy-12-oxo-10(E),15(Z)-octadecadienoic acid => 9-Hydroxy-12-oxo-15(Z)-octadecenoic acid. 9-Hydroxy-12-oxo-10(E),15(Z)-octadecadienoic acid + NADPH + H+ <=> 9-Hydroxy-12-oxo-15(Z)-octadecenoic acid + NADP+ (R12141, EC 1.3.1.-). Catalysed by chloroplastic oxoene reductase: 110687794, 110687796, 110703414.
  (-)-Jasmonic acid => Methyl jasmonate. S-Adenosyl-L-methionine + (-)-Jasmonic acid <=> S-Adenosyl-L-homocysteine + Methyl jasmonate (R05759, EC 2.1.1.141). Catalysed by jasmonate O-methyltransferase: 110724788.
  Phosphatidylcholine => (9Z,12Z,15Z)-Octadecatrienoic acid. Phosphatidylcholine + H2O <=> 1-Acyl-sn-glycero-3-phosphocholine + (9Z,12Z,15Z)-Octadecatrienoic acid (R07859, EC 3.1.1.4). Catalysed by secretory phospholipase A2: 110690870, 110690871, 110692289, 110692290; TAG lipase / steryl ester hydrolase / phospholipase A2 / LPA acyltransferase: 110707389, 110710668.
  Phosphatidylcholine => (9Z,12Z,15Z)-Octadecatrienoic acid. Phosphatidylcholine + H2O <=> 2-Acyl-sn-glycero-3-phosphocholine + (9Z,12Z,15Z)-Octadecatrienoic acid (R07860, EC 3.1.1.32). Catalysed by phospholipase A1: 110721339; phospholipase A1: 110736393.

Name of this pathway: alpha-Linolenic acid metabolism - Chenopodium quinoa (quinoa)
KEGG pathway cqi00592
Class: Metabolism > Lipid metabolism

Modules complete in this genome:
  Jasmonic acid biosynthesis (M00113)
